Galactose metabolism in Methylobacterium durans

Class: Carbohydrate metabolism. Proteins placed by automatic annotation (unreviewed entries).

Member: UDP-glucose 4-epimerase (EC 5.1.3.2). Genes: galE (DK389_00190, A0A2U8W184)
  UDP-alpha-D-glucose = UDP-alpha-D-galactose [RHEA:22168]
